Pathway: Lysosome - Enterococcus dispar
KEGG pathway eds04142
Organism: Enterococcus dispar (Prokaryotes > Bacteria > Bacilli > Enterococcus)
Projected from a reference pathway through KEGG orthologs, so not all of it need apply to this organism.
Class: Cellular Processes > Transport and catabolism

## Genes
* PML78_08620: TMEM175 family protein [K24915]
* PML78_10520: TMEM175 family protein [K24915]
* PML78_06910: family 20 glycosylhydrolase [K12373; EC 3.2.1.52]
* PML78_12000: N(4)-(beta-N-acetylglucosaminyl)-L-asparaginase [K01444; EC 3.5.1.26]
